Organism: Cajanus cajan
Source: PlantRegMap
Method: promoter motif matches that lie in conserved elements or pass the FunTFBS conservation filter

Targets with a functional binding site (FunTFBS) (155):
C.cajan_00324, C.cajan_00455, C.cajan_00518, C.cajan_00570, C.cajan_00950, C.cajan_01202, C.cajan_01327, C.cajan_01462, C.cajan_02237, C.cajan_02616, C.cajan_03158, C.cajan_03586, C.cajan_04056, C.cajan_04067, C.cajan_04088, C.cajan_04479, C.cajan_04730, C.cajan_05095, C.cajan_05107, C.cajan_05875, C.cajan_05894, C.cajan_06253, C.cajan_06695, C.cajan_06885, C.cajan_07115,
C.cajan_07259, C.cajan_07307, C.cajan_07391, C.cajan_07409, C.cajan_07668, C.cajan_07847, C.cajan_08068, C.cajan_08207, C.cajan_08319, C.cajan_08353, C.cajan_08468, C.cajan_08718, C.cajan_09605, C.cajan_09737, C.cajan_10193, C.cajan_10296, C.cajan_10480, C.cajan_10765, C.cajan_11460, C.cajan_12062, C.cajan_12129, C.cajan_12247, C.cajan_12734, C.cajan_12864, C.cajan_12889,
C.cajan_13196, C.cajan_13356, C.cajan_13486, C.cajan_13791, C.cajan_14144, C.cajan_14588, C.cajan_15436, C.cajan_15500, C.cajan_15564, C.cajan_16544, C.cajan_16546, C.cajan_16598, C.cajan_16647, C.cajan_17041, C.cajan_17582, C.cajan_17900, C.cajan_18306, C.cajan_18522, C.cajan_18847, C.cajan_19332, C.cajan_19368, C.cajan_19761, C.cajan_19789, C.cajan_19800, C.cajan_19989,
C.cajan_20342, C.cajan_20380, C.cajan_20420, C.cajan_20509, C.cajan_20821, C.cajan_20851, C.cajan_20867, C.cajan_21005, C.cajan_21045, C.cajan_21223, C.cajan_21379, C.cajan_21540, C.cajan_21594, C.cajan_21615, C.cajan_22170, C.cajan_22420, C.cajan_22842, C.cajan_22888, C.cajan_23133, C.cajan_23171, C.cajan_23276, C.cajan_23476, C.cajan_23938, C.cajan_24021, C.cajan_24079,
C.cajan_24742, C.cajan_24777, C.cajan_25042, C.cajan_25560, C.cajan_25584, C.cajan_25609, C.cajan_26842, C.cajan_27027, C.cajan_27470, C.cajan_27629, C.cajan_27725, C.cajan_27995, C.cajan_28451, C.cajan_28823, C.cajan_29948, C.cajan_30089, C.cajan_30119, C.cajan_30219, C.cajan_30416, C.cajan_31075, C.cajan_31076, C.cajan_31402, C.cajan_32387, C.cajan_32582, C.cajan_33424,
C.cajan_33491, C.cajan_33941, C.cajan_34102, C.cajan_34118, C.cajan_34208, C.cajan_35046, C.cajan_35240, C.cajan_36560, C.cajan_36575, C.cajan_36826, C.cajan_37034, C.cajan_37127, C.cajan_38027, C.cajan_38950, C.cajan_39079, C.cajan_39111, C.cajan_39557, C.cajan_40429, C.cajan_40451, C.cajan_40754, C.cajan_40843, C.cajan_41269, C.cajan_41287, C.cajan_41797, C.cajan_41948,
C.cajan_43922, C.cajan_44856, C.cajan_46406, C.cajan_48222, C.cajan_48329

Targets with a motif in a conserved element (732):
C.cajan_00100, C.cajan_00151, C.cajan_00152, C.cajan_00163, C.cajan_00174, C.cajan_00228, C.cajan_00279, C.cajan_00299, C.cajan_00383, C.cajan_00496, C.cajan_00506, C.cajan_00511, C.cajan_00541, C.cajan_00595, C.cajan_00611, C.cajan_00646, C.cajan_00649, C.cajan_00693, C.cajan_00694, C.cajan_00733, C.cajan_00795, C.cajan_00966, C.cajan_01027, C.cajan_01041, C.cajan_01060,
C.cajan_01177, C.cajan_01178, C.cajan_01352, C.cajan_01434, C.cajan_01486, C.cajan_01565, C.cajan_01584, C.cajan_01649, C.cajan_01651, C.cajan_01701, C.cajan_01719, C.cajan_01760, C.cajan_01787, C.cajan_01896, C.cajan_02177, C.cajan_02305, C.cajan_02340, C.cajan_02341, C.cajan_02499, C.cajan_02500, C.cajan_02514, C.cajan_02614, C.cajan_02702, C.cajan_02736, C.cajan_02784,
C.cajan_02869, C.cajan_02886, C.cajan_02903, C.cajan_02905, C.cajan_02920, C.cajan_02926, C.cajan_02958, C.cajan_02964, C.cajan_02974, C.cajan_03107, C.cajan_03355, C.cajan_03474, C.cajan_03597, C.cajan_03655, C.cajan_03668, C.cajan_03705, C.cajan_03748, C.cajan_03940, C.cajan_03962, C.cajan_03977, C.cajan_03979, C.cajan_03989, C.cajan_04016, C.cajan_04048, C.cajan_04055,
C.cajan_04063, C.cajan_04100, C.cajan_04139, C.cajan_04220, C.cajan_04250, C.cajan_04282, C.cajan_04322, C.cajan_04384, C.cajan_04395, C.cajan_04428, C.cajan_04622, C.cajan_04755, C.cajan_04764, C.cajan_04827, C.cajan_04832, C.cajan_04881, C.cajan_05006, C.cajan_05041, C.cajan_05266, C.cajan_05586, C.cajan_05719, C.cajan_05722, C.cajan_05778, C.cajan_05787, C.cajan_05880,
C.cajan_05892, C.cajan_05905, C.cajan_05957, C.cajan_05967, C.cajan_05985, C.cajan_06012, C.cajan_06014, C.cajan_06015, C.cajan_06197, C.cajan_06275, C.cajan_06491, C.cajan_06512, C.cajan_06513, C.cajan_06568, C.cajan_06627, C.cajan_06670, C.cajan_06729, C.cajan_06744, C.cajan_06823, C.cajan_06853, C.cajan_06912, C.cajan_06939, C.cajan_07011, C.cajan_07057, C.cajan_07197,
C.cajan_07221, C.cajan_07295, C.cajan_07387, C.cajan_07419, C.cajan_07466, C.cajan_07512, C.cajan_07513, C.cajan_07534, C.cajan_07623, C.cajan_07649, C.cajan_07792, C.cajan_07809, C.cajan_07821, C.cajan_07826, C.cajan_07840, C.cajan_07854, C.cajan_07879, C.cajan_07915, C.cajan_07920, C.cajan_07922, C.cajan_07931, C.cajan_08111, C.cajan_08139, C.cajan_08153, C.cajan_08166,
C.cajan_08167, C.cajan_08181, C.cajan_08203, C.cajan_08282, C.cajan_08303, C.cajan_08352, C.cajan_08380, C.cajan_08615, C.cajan_08638, C.cajan_08699, C.cajan_08707, C.cajan_08716, C.cajan_08826, C.cajan_08837, C.cajan_08909, C.cajan_08931, C.cajan_08943, C.cajan_08951, C.cajan_08973, C.cajan_09035, C.cajan_09088, C.cajan_09093, C.cajan_09096, C.cajan_09114, C.cajan_09116,
C.cajan_09178, C.cajan_09216, C.cajan_09245, C.cajan_09264, C.cajan_09355, C.cajan_09372, C.cajan_09451, C.cajan_09454, C.cajan_09462, C.cajan_09465, C.cajan_09564, C.cajan_09569, C.cajan_09600, C.cajan_09609, C.cajan_09630, C.cajan_09647, C.cajan_09649, C.cajan_09661, C.cajan_09765, C.cajan_09775, C.cajan_09817, C.cajan_09827, C.cajan_09964, C.cajan_10049, C.cajan_10064,
C.cajan_10072, C.cajan_10182, C.cajan_10188, C.cajan_10367, C.cajan_10487, C.cajan_10496, C.cajan_10511, C.cajan_10527, C.cajan_10567, C.cajan_10833, C.cajan_10869, C.cajan_10877, C.cajan_10952, C.cajan_10975, C.cajan_11163, C.cajan_11188, C.cajan_11270, C.cajan_11272, C.cajan_11473, C.cajan_11560, C.cajan_11762, C.cajan_11785, C.cajan_11896, C.cajan_11930, C.cajan_11958,
C.cajan_11968, C.cajan_11984, C.cajan_12002, C.cajan_12054, C.cajan_12145, C.cajan_12278, C.cajan_12306, C.cajan_12324, C.cajan_12328, C.cajan_12350, C.cajan_12391, C.cajan_12407, C.cajan_12418, C.cajan_12467, C.cajan_12490, C.cajan_12495, C.cajan_12529, C.cajan_12575, C.cajan_12605, C.cajan_12663, C.cajan_12795, C.cajan_12848, C.cajan_12881, C.cajan_12900, C.cajan_12925,
C.cajan_12979, C.cajan_12995, C.cajan_13103, C.cajan_13114, C.cajan_13116, C.cajan_13126, C.cajan_13133, C.cajan_13177, C.cajan_13220, C.cajan_13303, C.cajan_13362, C.cajan_13363, C.cajan_13410, C.cajan_13430, C.cajan_13433, C.cajan_13445, C.cajan_13469, C.cajan_13558, C.cajan_13611, C.cajan_13625, C.cajan_13651, C.cajan_13657, C.cajan_13686, C.cajan_13711, C.cajan_13732,
C.cajan_13733, C.cajan_13807, C.cajan_13826, C.cajan_13833, C.cajan_13955, C.cajan_14221, C.cajan_14452, C.cajan_14475, C.cajan_14661, C.cajan_14732, C.cajan_14782, C.cajan_14813, C.cajan_14898, C.cajan_14934, C.cajan_15130, C.cajan_15152, C.cajan_15177, C.cajan_15241, C.cajan_15431, C.cajan_15443, C.cajan_15520, C.cajan_15550, C.cajan_15584, C.cajan_15621, C.cajan_15649,
C.cajan_15693, C.cajan_15722, C.cajan_15834, C.cajan_15835, C.cajan_15861, C.cajan_15899, C.cajan_15936, C.cajan_15954, C.cajan_15998, C.cajan_16049, C.cajan_16122, C.cajan_16167, C.cajan_16255, C.cajan_16279, C.cajan_16323, C.cajan_16505, C.cajan_16515, C.cajan_16563, C.cajan_16566, C.cajan_16640, C.cajan_16658, C.cajan_16719, C.cajan_16880, C.cajan_17004, C.cajan_17070,
C.cajan_17096, C.cajan_17189, C.cajan_17204, C.cajan_17247, C.cajan_17290, C.cajan_17385, C.cajan_17548, C.cajan_17655, C.cajan_17862, C.cajan_17897, C.cajan_17903, C.cajan_17917, C.cajan_17987, C.cajan_17992, C.cajan_18031, C.cajan_18084, C.cajan_18140, C.cajan_18189, C.cajan_18190, C.cajan_18192, C.cajan_18276, C.cajan_18288, C.cajan_18312, C.cajan_18429, C.cajan_18449,
C.cajan_18601, C.cajan_18619, C.cajan_18719, C.cajan_18758, C.cajan_18803, C.cajan_18809, C.cajan_18913, C.cajan_18920, C.cajan_19002, C.cajan_19005, C.cajan_19144, C.cajan_19268, C.cajan_19276, C.cajan_19308, C.cajan_19388, C.cajan_19434, C.cajan_19478, C.cajan_19509, C.cajan_19677, C.cajan_19729, C.cajan_19743, C.cajan_19797, C.cajan_19968, C.cajan_20001, C.cajan_20097,
C.cajan_20158, C.cajan_20168, C.cajan_20356, C.cajan_20453, C.cajan_20465, C.cajan_20513, C.cajan_20545, C.cajan_20607, C.cajan_20664, C.cajan_20897, C.cajan_20922, C.cajan_20939, C.cajan_20949, C.cajan_21017, C.cajan_21021, C.cajan_21024, C.cajan_21036, C.cajan_21118, C.cajan_21181, C.cajan_21227, C.cajan_21232, C.cajan_21235, C.cajan_21258, C.cajan_21330, C.cajan_21341,
C.cajan_21342, C.cajan_21357, C.cajan_21436, C.cajan_21449, C.cajan_21494, C.cajan_21519, C.cajan_21525, C.cajan_21528, C.cajan_21623, C.cajan_21665, C.cajan_21707, C.cajan_21756, C.cajan_21847, C.cajan_22028, C.cajan_22308, C.cajan_22311, C.cajan_22409, C.cajan_22421, C.cajan_22522, C.cajan_22635, C.cajan_22661, C.cajan_22667, C.cajan_22780, C.cajan_22789, C.cajan_22899,
C.cajan_22915, C.cajan_22970, C.cajan_23039, C.cajan_23145, C.cajan_23158, C.cajan_23177, C.cajan_23179, C.cajan_23261, C.cajan_23307, C.cajan_23419, C.cajan_23420, C.cajan_23437, C.cajan_23492, C.cajan_23506, C.cajan_23513, C.cajan_23591, C.cajan_23773, C.cajan_23917, C.cajan_23927, C.cajan_23930, C.cajan_24059, C.cajan_24062, C.cajan_24087, C.cajan_24301, C.cajan_24337,
C.cajan_24431, C.cajan_24542, C.cajan_24631, C.cajan_24666, C.cajan_24991, C.cajan_25004, C.cajan_25012, C.cajan_25051, C.cajan_25060, C.cajan_25127, C.cajan_25131, C.cajan_25132, C.cajan_25177, C.cajan_25210, C.cajan_25211, C.cajan_25281, C.cajan_25284, C.cajan_25404, C.cajan_25408, C.cajan_25446, C.cajan_25497, C.cajan_25509, C.cajan_25520, C.cajan_25564, C.cajan_25588,
C.cajan_25608, C.cajan_25631, C.cajan_25634, C.cajan_25712, C.cajan_25760, C.cajan_25764, C.cajan_25793, C.cajan_25794, C.cajan_25843, C.cajan_25851, C.cajan_25863, C.cajan_25870, C.cajan_25871, C.cajan_26001, C.cajan_26003, C.cajan_26078, C.cajan_26099, C.cajan_26188, C.cajan_26211, C.cajan_26252, C.cajan_26278, C.cajan_26280, C.cajan_26320, C.cajan_26561, C.cajan_26574,
C.cajan_26753, C.cajan_26850, C.cajan_26924, C.cajan_26925, C.cajan_26971, C.cajan_26972, C.cajan_26986, C.cajan_27015, C.cajan_27122, C.cajan_27251, C.cajan_27263, C.cajan_27266, C.cajan_27585, C.cajan_27641, C.cajan_27694, C.cajan_27829, C.cajan_27837, C.cajan_27937, C.cajan_28057, C.cajan_28073, C.cajan_28082, C.cajan_28125, C.cajan_28177, C.cajan_28221, C.cajan_28305,
C.cajan_28450, C.cajan_28600, C.cajan_28641, C.cajan_28731, C.cajan_28809, C.cajan_28829, C.cajan_28851, C.cajan_28926, C.cajan_28973, C.cajan_29016, C.cajan_29092, C.cajan_29201, C.cajan_29204, C.cajan_29308, C.cajan_29356, C.cajan_29396, C.cajan_29457, C.cajan_29488, C.cajan_29495, C.cajan_29525, C.cajan_29528, C.cajan_29531, C.cajan_29561, C.cajan_29579, C.cajan_29794,
C.cajan_29906, C.cajan_29931, C.cajan_30005, C.cajan_30160, C.cajan_30203, C.cajan_30338, C.cajan_30548, C.cajan_30639, C.cajan_30644, C.cajan_30673, C.cajan_30683, C.cajan_30701, C.cajan_30706, C.cajan_30726, C.cajan_30924, C.cajan_30927, C.cajan_31067, C.cajan_31384, C.cajan_31567, C.cajan_31616, C.cajan_31921, C.cajan_32072, C.cajan_32092, C.cajan_32181, C.cajan_32185,
C.cajan_32264, C.cajan_32272, C.cajan_32307, C.cajan_32351, C.cajan_32358, C.cajan_32360, C.cajan_32501, C.cajan_32902, C.cajan_32946, C.cajan_33045, C.cajan_33252, C.cajan_33352, C.cajan_33540, C.cajan_33600, C.cajan_33688, C.cajan_34000, C.cajan_34002, C.cajan_34022, C.cajan_34184, C.cajan_34199, C.cajan_34232, C.cajan_34284, C.cajan_34421, C.cajan_34564, C.cajan_34565,
C.cajan_34654, C.cajan_34658, C.cajan_34666, C.cajan_34695, C.cajan_34755, C.cajan_34937, C.cajan_35064, C.cajan_35106, C.cajan_35130, C.cajan_35137, C.cajan_35142, C.cajan_35156, C.cajan_35193, C.cajan_35231, C.cajan_35303, C.cajan_35411, C.cajan_35464, C.cajan_35497, C.cajan_35622, C.cajan_35697, C.cajan_35722, C.cajan_35775, C.cajan_35806, C.cajan_35881, C.cajan_35972,
C.cajan_36025, C.cajan_36033, C.cajan_36052, C.cajan_36151, C.cajan_36198, C.cajan_36354, C.cajan_36413, C.cajan_36424, C.cajan_36494, C.cajan_36596, C.cajan_36788, C.cajan_36855, C.cajan_37103, C.cajan_37170, C.cajan_37258, C.cajan_37260, C.cajan_37294, C.cajan_37320, C.cajan_37357, C.cajan_37393, C.cajan_37470, C.cajan_37594, C.cajan_37672, C.cajan_37706, C.cajan_37909,
C.cajan_38078, C.cajan_38079, C.cajan_38214, C.cajan_38228, C.cajan_38336, C.cajan_38376, C.cajan_38470, C.cajan_38494, C.cajan_38510, C.cajan_38551, C.cajan_38601, C.cajan_38604, C.cajan_38693, C.cajan_38750, C.cajan_38755, C.cajan_38865, C.cajan_38998, C.cajan_39138, C.cajan_39178, C.cajan_39405, C.cajan_39447, C.cajan_39626, C.cajan_39635, C.cajan_39719, C.cajan_39732,
C.cajan_39739, C.cajan_39955, C.cajan_39996, C.cajan_40019, C.cajan_40501, C.cajan_40627, C.cajan_40631, C.cajan_40785, C.cajan_40895, C.cajan_40928, C.cajan_40974, C.cajan_41031, C.cajan_41079, C.cajan_41107, C.cajan_41260, C.cajan_41694, C.cajan_41701, C.cajan_41726, C.cajan_41755, C.cajan_41794, C.cajan_41930, C.cajan_42317, C.cajan_42353, C.cajan_42441, C.cajan_42530,
C.cajan_42679, C.cajan_42754, C.cajan_42795, C.cajan_42842, C.cajan_42870, C.cajan_43096, C.cajan_43212, C.cajan_43326, C.cajan_43328, C.cajan_44032, C.cajan_44260, C.cajan_44323, C.cajan_44325, C.cajan_44437, C.cajan_44470, C.cajan_44510, C.cajan_44560, C.cajan_44627, C.cajan_45211, C.cajan_45515, C.cajan_45571, C.cajan_45726, C.cajan_45937, C.cajan_46127, C.cajan_46251,
C.cajan_46260, C.cajan_46355, C.cajan_46470, C.cajan_47202, C.cajan_47490, C.cajan_47570, C.cajan_48534

Regulon: C.cajan_28489 targets
